Chorismate biosynthesis in Aeromicrobium flavum

Class: Metabolic intermediate biosynthesis. Proteins placed by automatic annotation (unreviewed entries).

Sub-pathway: chorismate from D-erythrose 4-phosphate and phosphoenolpyruvate
Step 1 of 7: 3-deoxy-7-phosphoheptulonate synthase (EC 2.5.1.54). Genes: aroH (AFL01nite_00910, A0A512HQN3)
  D-erythrose 4-phosphate + phosphoenolpyruvate + H2O = 7-phospho-2-dehydro-3-deoxy-D-arabino-heptonate + phosphate [RHEA:14717]
Step 2 of 7: 3-dehydroquinate synthase (EC 4.2.3.4). Genes: aroB (AFL01nite_03900, A0A512HRI4)
  7-phospho-2-dehydro-3-deoxy-D-arabino-heptonate = 3-dehydroquinate + phosphate [RHEA:21968]
Step 3 of 7: 3-dehydroquinate dehydratase (EC 4.2.1.10). Genes: aroQ (AFL01nite_12060, A0A512HTV0)
  3-dehydroquinate = 3-dehydroshikimate + H2O [RHEA:21096]
Step 5 of 7: shikimate kinase (EC 2.7.1.71). Genes: aroK_1 (AFL01nite_03890, A0A512HRH8)
  shikimate + ATP = 3-phosphoshikimate + ADP + H(+) [RHEA:13121]
Step 6 of 7: 3-phosphoshikimate 1-carboxyvinyltransferase (EC 2.5.1.19). Genes: aroA1 (AFL01nite_15380, A0A512HUV3)
  3-phosphoshikimate + phosphoenolpyruvate = 5-O-(1-carboxyvinyl)-3-phosphoshikimate + phosphate [RHEA:21256]
Step 7 of 7: chorismate synthase (EC 4.2.3.5). Genes: aroC (AFL01nite_03880, A0A512HRH9)
  5-O-(1-carboxyvinyl)-3-phosphoshikimate = chorismate + phosphate [RHEA:21020]
